Pathway: One carbon pool by folate - Mytilus californianus (California mussel)
KEGG pathway mcaf00670
Organism: Mytilus californianus (California mussel) (Eukaryotes > Animals > other Protostomes > Mollusks)
Derived from the reference map by orthology, which does not show that the pathway is active here.
Class: Metabolism > Metabolism of cofactors and vitamins

## C1-unit interconversion, eukaryotes (module M00141, complete in this genome)
1) Tetrahydrofolate <=> 5,10-Methylenetetrahydrofolate. 5,10-Methylenetetrahydrofolate + Glycine + H2O <=> Tetrahydrofolate + L-Serine (R00945, EC 2.1.2.1). Catalysed by glycine hydroxymethyltransferase: 127708574, 127728207.
2) 5,10-Methylenetetrahydrofolate <=> 5,10-Methenyltetrahydrofolate. 5,10-Methylenetetrahydrofolate + NADP+ <=> 5,10-Methenyltetrahydrofolate + NADPH (R01220, EC 1.5.1.5). Catalysed by methylenetetrahydrofolate dehydrogenase (NADP+) / methenyltetrahydrofolate cyclohydrolase / formyltetrahydrofolate synthetase: 127732714. Alternatively: 5,10-Methylenetetrahydrofolate + NAD+ <=> 5,10-Methenyltetrahydrofolate + NADH (R01218, EC 1.5.1.15). Catalysed by methylenetetrahydrofolate dehydrogenase(NAD+) / 5,10-methenyltetrahydrofolate cyclohydrolase: 127707629.
3) 5,10-Methenyltetrahydrofolate <=> 10-Formyltetrahydrofolate. 5,10-Methenyltetrahydrofolate + H2O <=> 10-Formyltetrahydrofolate + H+ (R01655, EC 3.5.4.9). Catalysed by methylenetetrahydrofolate dehydrogenase (NADP+) / methenyltetrahydrofolate cyclohydrolase / formyltetrahydrofolate synthetase: 127732714; methylenetetrahydrofolate dehydrogenase(NAD+) / 5,10-methenyltetrahydrofolate cyclohydrolase: 127707629.
4) 10-Formyltetrahydrofolate <=> Tetrahydrofolate. Tetrahydrofolate + Formate + ATP <=> ADP + Orthophosphate + 10-Formyltetrahydrofolate (R00943, EC 6.3.4.3). Catalysed by methylenetetrahydrofolate dehydrogenase (NADP+) / methenyltetrahydrofolate cyclohydrolase / formyltetrahydrofolate synthetase: 127732714.

## Betaine biosynthesis, choline => betaine (module M00555, complete in this genome)
1) Choline => Betaine aldehyde. Choline + Acceptor <=> Betaine aldehyde + Reduced acceptor (R01025, EC 1.1.99.1). Catalysed by choline dehydrogenase: 127701546, 127724846. Alternatively: Choline + Oxygen + 2 Reduced ferredoxin + 2 H+ <=> Betaine aldehyde + 2 H2O + 2 Oxidized ferredoxin (R07409, EC 1.14.15.7). Catalysed by choline monooxygenase: 127711625.
2) Betaine aldehyde => Betaine. Betaine aldehyde + NAD+ + H2O <=> Betaine + NADH + 2 H+ (R02565, EC 1.2.1.8). Catalysed by aldehyde dehydrogenase family 7 member A1: 127735160. Alternatively: Betaine aldehyde + NADP+ + H2O <=> Betaine + NADPH + 2 H+ (R02566, EC 1.2.1.8). Catalysed by aldehyde dehydrogenase family 7 member A1: 127735160.

## Methionine degradation (module M00035, complete in this genome)
1) L-Methionine => S-Adenosyl-L-methionine. Orthophosphate + Diphosphate + S-Adenosyl-L-methionine <=> ATP + L-Methionine + H2O (R00177, EC 2.5.1.6). Catalysed by S-adenosylmethionine synthetase: 127708817, 127716010, 127716011, 127716024.
2) S-Adenosyl-L-methionine => S-Adenosyl-L-homocysteine. S-Adenosyl-L-methionine + DNA cytosine <=> S-Adenosyl-L-homocysteine + 5-Methylcytosine in DNA (R04858, EC 2.1.1.37). Catalysed by DNA (cytosine-5)-methyltransferase 1: 127728028.
3) S-Adenosyl-L-homocysteine => L-Homocysteine. S-Adenosyl-L-homocysteine + H2O <=> Adenosine + L-Homocysteine (R00192, EC 3.13.2.1). Catalysed by adenosylhomocysteinase: 127702143, 127717431.
4) L-Serine + L-Homocysteine => L-Cystathionine. L-Serine + L-Homocysteine <=> L-Cystathionine + H2O (R01290, EC 4.2.1.22). Catalysed by cystathionine beta-synthase: 127700556.

## Further reactions
Betaine => N,N-Dimethylglycine. Betaine + L-Homocysteine <=> N,N-Dimethylglycine + L-Methionine (R02821, EC 2.1.1.5). Catalysed by betaine-homocysteine S-methyltransferase: 127736458.
L-Cystathionine => L-Cysteine. L-Cystathionine + H2O <=> L-Cysteine + Ammonia + 2-Oxobutanoate (R01001, EC 4.4.1.1). Catalysed by cystathionine gamma-lyase: 127725904.
5-Methyltetrahydrofolate <=> Tetrahydrofolate. 5-Methyltetrahydrofolate + L-Homocysteine <=> Tetrahydrofolate + L-Methionine (R00946, EC 2.1.1.13). Catalysed by 5-methyltetrahydrofolate--homocysteine methyltransferase: 127738073.
Tetrahydrofolate <=> 5,10-Methylenetetrahydrofolate. [Protein]-S8-aminomethyldihydrolipoyllysine + Tetrahydrofolate <=> Dihydrolipoylprotein + 5,10-Methylenetetrahydrofolate + Ammonia (R04125, EC 2.1.2.10). Catalysed by glycine cleavage system T protein (aminomethyltransferase): 127724029.
5,10-Methylenetetrahydrofolate => 5-Methyltetrahydrofolate. 5-Methyltetrahydrofolate + NADP+ <=> 5,10-Methylenetetrahydrofolate + NADPH + H+ (R01224, EC 1.5.1.53). Catalysed by methylenetetrahydrofolate reductase (NADPH): 127720074.
5,10-Methylenetetrahydrofolate <=> Dihydrofolate. dUMP + 5,10-Methylenetetrahydrofolate <=> Dihydrofolate + dTMP (R02101, EC 2.1.1.45). Catalysed by thymidylate synthase: 127706062.
5,10-Methenyltetrahydrofolate => Folinic acid. Folinic acid <=> 5,10-Methenyltetrahydrofolate + H2O (R02300, EC 2.1.2.10). Catalysed by glycine cleavage system T protein (aminomethyltransferase): 127724029.
Folinic acid => 5,10-Methenyltetrahydrofolate. ATP + Folinic acid + H+ <=> ADP + Orthophosphate + 5,10-Methenyltetrahydrofolate (R02301, EC 6.3.3.2). Catalysed by 5-formyltetrahydrofolate cyclo-ligase: 127732994.
5,10-Methenyltetrahydrofolate <=> 5-Formiminotetrahydrofolate. 5-Formiminotetrahydrofolate + H+ <=> 5,10-Methenyltetrahydrofolate + Ammonia (R02302, EC 4.3.1.4). Catalysed by glutamate formiminotransferase / formiminotetrahydrofolate cyclodeaminase: 127731242.
5-Formiminotetrahydrofolate <=> Tetrahydrofolate. 5-Formiminotetrahydrofolate + L-Glutamate <=> Tetrahydrofolate + N-Formimino-L-glutamate (R02287, EC 2.1.2.5). Catalysed by glutamate formiminotransferase / formiminotetrahydrofolate cyclodeaminase: 127731242.
5,10-Methenyltetrahydrofolate => Tetrahydrofolate. 5'-Phosphoribosylglycinamide + 5,10-Methenyltetrahydrofolate + H2O <=> 5'-Phosphoribosyl-N-formylglycinamide + Tetrahydrofolate (R04326, EC 2.1.2.2). Catalysed by phosphoribosylamine--glycine ligase / phosphoribosylglycinamide formyltransferase / phosphoribosylformylglycinamidine cyclo-ligase: 127706307.
Folinic acid => Tetrahydrofolate. Folinic acid + L-Glutamate <=> Tetrahydrofolate + N-Formyl-L-glutamate (R03189, EC 2.1.2.5). Catalysed by glutamate formiminotransferase / formiminotetrahydrofolate cyclodeaminase: 127731242.
10-Formyltetrahydrofolate => Tetrahydrofolate. 10-Formyltetrahydrofolate + NADP+ + H2O <=> Tetrahydrofolate + CO2 + NADPH + H+ (R00941, EC 1.5.1.6). Catalysed by formyltetrahydrofolate dehydrogenase: 127721441.
10-Formyltetrahydrofolate <=> Tetrahydrofolate. 10-Formyltetrahydrofolate + 5'-Phosphoribosylglycinamide <=> Tetrahydrofolate + 5'-Phosphoribosyl-N-formylglycinamide (R04325, EC 2.1.2.2). Catalysed by phosphoribosylamine--glycine ligase / phosphoribosylglycinamide formyltransferase / phosphoribosylformylglycinamidine cyclo-ligase: 127706307.
10-Formyltetrahydrofolate <=> Tetrahydrofolate. 10-Formyltetrahydrofolate + 1-(5'-Phosphoribosyl)-5-amino-4-imidazolecarboxamide <=> Tetrahydrofolate + 1-(5'-Phosphoribosyl)-5-formamido-4-imidazolecarboxamide (R04560, EC 2.1.2.3). Catalysed by phosphoribosylaminoimidazolecarboxamide formyltransferase / IMP cyclohydrolase: 127728203.
L-Homocysteine => L-Methionine. S-Methyl-L-methionine + L-Homocysteine <=> 2 L-Methionine (R11063, EC 2.1.1.10). Catalysed by homocysteine S-methyltransferase: 127698235.

## Other genes on the map
127705496: glycine dehydrogenase (decarboxylating), mitochondrial-like [K00281; EC 1.4.4.2]
127702260: dihydrolipoyl dehydrogenase, mitochondrial-like [K00382; EC 1.8.1.4]
127703195: glycine cleavage system H protein-like isoform X1 [K02437]

## Modules complete in this genome
Methionine degradation (M00035)
C1-unit interconversion, eukaryotes (M00141)
Cysteine biosynthesis, homocysteine + serine => cysteine (M00338)
Betaine biosynthesis, choline => betaine (M00555)
Glycine cleavage system (M00621)
